# GPR158
Organism: Callithrix jacchus

Ligands in cell-cell communication lists:
- BGLAP: listed by ConnectomeDB2025; inferred from the human pair; PMID 28851741